A KEGG organism pathway
Organism: Guptibacillus hwajinpoensis (Prokaryotes > Bacteria > Bacilli > Guptibacillus)
Projected from a reference pathway through KEGG orthologs, so not all of it need apply to this organism.

Genes
* secY (LC071_12665): preprotein translocase subunit SecY [K03076]
* secG (LC071_08030): preprotein translocase subunit SecG [K03075]
* secD (LC071_17670): protein translocase subunit SecD [K12257]
* yajC (LC071_04895): preprotein translocase subunit YajC [K03210]
* spoIIIJ (LC071_11830): YidC family membrane integrase SpoIIIJ [K03217]
* secA (LC071_08315): preprotein translocase subunit SecA [K03070; EC 7.4.2.8]
* ffh (LC071_21880): signal recognition particle protein [K03106; EC 3.6.5.4]
* ffs (LC071_12000): signal recognition particle sRNA large type [K01983]
* ftsY (LC071_21870): signal recognition particle-docking protein FtsY [K03110]
* LC071_13325: twin-arginine translocase TatA/TatE family subunit [K03116]
* tatC (LC071_13330): twin-arginine translocase subunit TatC [K03118]
* lepB (LC071_14690): signal peptidase I [K03100; EC 3.4.21.89]
* lepB (LC071_19910): signal peptidase I [K03100; EC 3.4.21.89]
* lepB (LC071_21915): signal peptidase I [K03100; EC 3.4.21.89]
* lspA (LC071_16595): signal peptidase II [K03101; EC 3.4.23.36]
* lspA (LC071_21630): signal peptidase II [K03101; EC 3.4.23.36]
* LC071_09730: signal peptidase I [K13280; EC 3.4.21.89]

The pathway described above: Protein export - Guptibacillus hwajinpoensis
KEGG pathway phj03060
Class: Genetic Information Processing > Folding, sorting and degradation
